Fatty acid biosynthesis in Xenopus tropicalis
Subsystem of Path2Models BMID000000141255, a genome-scale metabolic model of Xenopus tropicalis. It holds 49 reactions and 23 genes.
The model assigns no subsystems; reactions are grouped by the KEGG pathway of their KEGG reaction, so a group may be only a fragment of its pathway. Arrows are two-way because the pipeline did not curate directions.

1. Hexadecanoyl-[acyl-carrier protein:malonyl-CoA C-acyltransferase(decarboxylating, oxoacyl- and enoyl-reducing and thioester-hydrolysing) (MNXR1836_i), EC 1.3.1.10, 2.3.1.85
   H(+) + trans-Hexadec-2-enoyl-[acp] + NADPH <-> NADP(+) + palmitoyl-[acyl-carrier protein]  (intracellular)
   Genes: fasn

2. R07762 (MNXR36453_i), EC 2.3.1.179, 2.3.1.199, 2.3.1.41
   CO(2) + 3-Oxostearoyl-[acp] + holo-[acyl-carrier protein] <-> carboxyacetyl-[acyl-carrier protein] + palmitoyl-[acyl-carrier protein]  (intracellular)
   Genes: oxsm or elovl6

3. Oleoyl-[acyl-carrier protein] hydrolase (MNXR26748_i), EC 2.3.1.85, 3.1.2.14
   H2O + palmitoyl-[acyl-carrier protein] <-> H(+) + palmitate + holo-[acyl-carrier protein]  (intracellular)
   Genes: olah or fasn

4. R08159 (MNXR26747_i), EC 3.1.2.14
   H2O + myristoyl-[acyl-carrier protein] <-> H(+) + myristate + holo-[acyl-carrier protein]  (intracellular)
   Genes: fasn or olah

5. R08163 (MNXR36491_i), EC 3.1.2.14
   stearate + holo-[acyl-carrier protein] <-> Octadecanoyl-[acyl-carrier protein] + H2O  (intracellular)
   Genes: olah

6. R07765 (MNXR1839_i), EC 1.3.1.93
   H(+) + NADH(2-) + (2E)-Octadecenoyl-[acp] <-> Octadecanoyl-[acyl-carrier protein] + NAD(+)  (intracellular)
   Genes: tecr or pecr or tecrl2

7. Acyl-[acyl-carrier-protein],hydrogen-donor:oxygen oxidoreductase (MNXR59480_i), EC 1.14.19.2
   Oleoyl-[acyl-carrier protein] + 2 H2O + an oxidized electron acceptor <-> Octadecanoyl-[acyl-carrier protein] + AH2 + dioxygen  (intracellular)
   Genes: scd

8. Hexadecanoyl-[acyl-carrier protein]:malonyl-CoA C-acyltransferase(decarboxylating, oxoacyl- and enoyl-reducing) (MNXR1835_i), EC 1.3.1.9, 2.3.1.86
   H(+) + NADH(2-) + trans-Hexadec-2-enoyl-[acp] <-> NAD(+) + palmitoyl-[acyl-carrier protein]  (intracellular)
   Genes: fasn

9. Tetradecanoyl-[acyl-carrier protein]:malonyl-CoA C-acyltransferase(decarboxylating, oxoacyl- and enoyl-reducing) (MNXR1831_i), EC 1.3.1.9, 2.3.1.86
   H(+) + NADH(2-) + trans-Tetradec-2-enoyl-[acp] <-> myristoyl-[acyl-carrier protein] + NAD(+)  (intracellular)
   Genes: fasn

10. Tetradecanoyl-[acyl-carrier protein]:malonyl-[acyl-carrier-protein] C-acyltransferase (decarboxylating) (MNXR36129_i), EC 2.3.1.179, 2.3.1.180, 2.3.1.41, 2.3.1.85, 2.3.1.86
   CO(2) + 3-oxopalmitoyl-[acyl-carrier protein] + holo-[acyl-carrier protein] <-> carboxyacetyl-[acyl-carrier protein] + myristoyl-[acyl-carrier protein]  (intracellular)
   Genes: oxsm or fasn

11. dodecanoyl-[acyl-carrier-protein]:malonyl-[acyl-carrier-protein] C-acyltransferase (decarboxylating) (MNXR54913_i), EC 2.3.1.179, 2.3.1.180, 2.3.1.41, 2.3.1.85, 2.3.1.86
   CO(2) + 3-Oxotetradecanoyl-[acp] + holo-[acyl-carrier protein] <-> carboxyacetyl-[acyl-carrier protein] + a dodecanoyl-[acp]  (intracellular)
   Genes: oxsm or fasn

12. Dodecanoyl-[acyl-carrier-protein] hydrolase (MNXR36855_i), EC 3.1.2.14, 3.1.2.21
   H2O + a dodecanoyl-[acp] <-> H(+) + laurate + holo-[acyl-carrier protein]  (intracellular)
   Genes: olah

13. Oleoyl-[acyl-carrier-protein] hydrolase (MNXR35767_i), EC 3.1.2.14
   oleate + holo-[acyl-carrier protein] <-> Oleoyl-[acyl-carrier protein] + H2O  (intracellular)
   Genes: olah

14. Decanoyl-[acyl-carrier protein]:malonyl-[acyl-carrier-protein] C-acyltransferase (decarboxylating) (MNXR36128_i), EC 2.3.1.179, 2.3.1.180, 2.3.1.41, 2.3.1.85, 2.3.1.86
   CO(2) + 3-Oxododecanoyl-[acp] + holo-[acyl-carrier protein] <-> decanoyl-[acyl-carrier protein] + carboxyacetyl-[acyl-carrier protein]  (intracellular)
   Genes: oxsm or fasn

15. Decanoyl-[acyl-carrier protein]:malonyl-CoA C-acyltransferase(decarboxylating, oxoacyl- and enoyl-reducing and thioester-hydrolysing) (MNXR1826_i), EC 1.3.1.10, 2.3.1.85
   H(+) + trans-Dec-2-enoyl-[acp] + NADPH <-> decanoyl-[acyl-carrier protein] + NADP(+)  (intracellular)
   Genes: fasn

16. Decanoyl-[acyl-carrier protein]:malonyl-CoA C-acyltransferase(decarboxylating, oxoacyl- and enoyl-reducing) (MNXR1825_i), EC 1.3.1.9, 2.3.1.86
   H(+) + NADH(2-) + trans-Dec-2-enoyl-[acp] <-> decanoyl-[acyl-carrier protein] + NAD(+)  (intracellular)
   Genes: fasn

17. Dodecanoyl-[acyl-carrier protein]:malonyl-CoA C-acyltransferase(decarboxylating, oxoacyl- and enoyl-reducing) (MNXR55308_i), EC 1.3.1.9, 2.3.1.86
   H(+) + NADH(2-) + trans-Dodec-2-enoyl-[acp] <-> a dodecanoyl-[acp] + NAD(+)  (intracellular)
   Genes: fasn

18. Dodecanoyl-[acyl-carrier protein]: malonyl-CoA C-acyltransferase(decarboxylating, oxoacyl- and enoyl-reducing and thioester-hydrolysing) (MNXR55309_i), EC 1.3.1.10, 2.3.1.85
   H(+) + trans-Dodec-2-enoyl-[acp] + NADPH <-> NADP(+) + a dodecanoyl-[acp]  (intracellular)
   Genes: fasn

19. (3R)-3-Hydroxypalmitoyl-[acyl-carrier-protein]:NADP+ oxidoreductase (MNXR190_i), EC 1.1.1.100, 2.3.1.85, 2.3.1.86
   H(+) + 3-oxopalmitoyl-[acyl-carrier protein] + NADPH <-> (3R)-3-Hydroxypalmitoyl-[acyl-carrier protein] + NADP(+)  (intracellular)
   Genes: fasn

20. (3R)-3-Hydroxypalmitoyl-[acyl-carrier-protein] hydro-lyase (MNXR146_i), EC 2.3.1.85, 2.3.1.86, 4.2.1.59, 4.2.1.61
   H2O + trans-Hexadec-2-enoyl-[acp] <-> (3R)-3-Hydroxypalmitoyl-[acyl-carrier protein]  (intracellular)
   Genes: 100486173 or fasn

21. Tetradecanoyl-[acyl-carrier protein]:malonyl-CoA C-acyltransferase(decarboxylating, oxoacyl- and enoyl-reducing and thioester-hydrolysing) (MNXR1832_i), EC 1.3.1.10, 2.3.1.85
   H(+) + trans-Tetradec-2-enoyl-[acp] + NADPH <-> NADP(+) + myristoyl-[acyl-carrier protein]  (intracellular)
   Genes: fasn

22. (3R)-3-Hydroxytetradecanoyl-[acyl-carrier-protein]:NADP+ oxidoreductase (MNXR188_i), EC 1.1.1.100, 2.3.1.85, 2.3.1.86
   H(+) + 3-Oxotetradecanoyl-[acp] + NADPH <-> (3R)-3-Hydroxytetradecanoyl-[acyl-carrier protein] + NADP(+)  (intracellular)
   Genes: fasn

23. (3R)-3-Hydroxypalmitoyl-[acyl-carrier-protein] hydro-lyase (MNXR144_i), EC 2.3.1.85, 2.3.1.86, 4.2.1.59, 4.2.1.61
   H2O + trans-Tetradec-2-enoyl-[acp] <-> (3R)-3-Hydroxytetradecanoyl-[acyl-carrier protein]  (intracellular)
   Genes: 100486173 or fasn

24. (3R)-3-Hydroxydodecanoyl-[acyl-carrier-protein]:NADP+ oxidoreductase (MNXR186_i), EC 1.1.1.100, 2.3.1.85, 2.3.1.86
   H(+) + 3-Oxododecanoyl-[acp] + NADPH <-> (R)-3-Hydroxydodecanoyl-[acp] + NADP(+)  (intracellular)
   Genes: fasn

25. (3R)-3-Hydroxybutanoyl-[acyl-carrier-protein] hydro-lyase (MNXR142_i), EC 2.3.1.85, 2.3.1.86, 4.2.1.58, 4.2.1.59, 4.2.1.60, 4.2.1.61
   H2O + trans-Dodec-2-enoyl-[acp] <-> (R)-3-Hydroxydodecanoyl-[acp]  (intracellular)
   Genes: 100486173 or fasn

26. (3R)-3-Hydroxydecanoyl-[acyl-carrier-protein]:NADP+ oxidoreductase (MNXR185_i), EC 1.1.1.100, 2.3.1.85, 2.3.1.86
   H(+) + 3-Oxodecanoyl-[acp] + NADPH <-> (3R)-3-Hydroxydecanoyl-[acyl-carrier protein] + NADP(+)  (intracellular)
   Genes: fasn

27. (3R)-3-Hydroxybutanoyl-[acyl-carrier-protein] hydro-lyase (MNXR141_i), EC 2.3.1.85, 2.3.1.86, 4.2.1.58, 4.2.1.59, 4.2.1.60, 4.2.1.61
   H2O + trans-Dec-2-enoyl-[acp] <-> (3R)-3-Hydroxydecanoyl-[acyl-carrier protein]  (intracellular)
   Genes: 100486173 or fasn

28. Octanoyl-[acyl-carrier protein]:malonyl-CoA C-acyltransferase(decarboxylating, oxoacyl- and enoyl-reducing and thioester-hydrolysing) (MNXR1848_i), EC 1.3.1.10, 2.3.1.85
   H(+) + trans-Oct-2-enoyl-[acp] + NADPH <-> NADP(+) + octanoyl-[acyl-carrier protein]  (intracellular)
   Genes: fasn

29. (3R)-3-Hydroxyoctanoyl-[acyl-carrier-protein]:NADP+ oxidoreductase (MNXR196_i), EC 1.1.1.100, 2.3.1.85, 2.3.1.86
   H(+) + 3-Oxooctanoyl-[acp] + NADPH <-> (3R)-3-Hydroxyoctanoyl-[acyl-carrier protein] + NADP(+)  (intracellular)
   Genes: fasn

30. (3R)-3-Hydroxybutanoyl-[acyl-carrier-protein] hydro-lyase (MNXR152_i), EC 2.3.1.85, 2.3.1.86, 4.2.1.58, 4.2.1.59, 4.2.1.61
   H2O + trans-Oct-2-enoyl-[acp] <-> (3R)-3-Hydroxyoctanoyl-[acyl-carrier protein]  (intracellular)
   Genes: 100486173 or fasn

31. Hexanoyl-[acyl-carrier protein]:oxoacyl- and enoyl-reducing and thioester-hydrolysing) (MNXR1846_i), EC 1.3.1.10, 2.3.1.85
   H(+) + trans-Hex-2-enoyl-[acp] + NADPH <-> Hexanoyl-[acp] + NADP(+)  (intracellular)
   Genes: fasn

32. hexanoyl-[acyl-carrier protein]:malonyl-[acyl-carrier-protein] C-acyltransferase (decarboxylating) (MNXR36126_i), EC 2.3.1.179, 2.3.1.180, 2.3.1.41, 2.3.1.85, 2.3.1.86
   CO(2) + 3-Oxooctanoyl-[acp] + holo-[acyl-carrier protein] <-> carboxyacetyl-[acyl-carrier protein] + Hexanoyl-[acp]  (intracellular)
   Genes: oxsm or fasn

33. Hexanoyl-[acyl-carrier protein]:malonyl-CoA C-acyltransferase(decarboxylating, oxoacyl- and enoyl-reducing) (MNXR1845_i), EC 1.3.1.9, 2.3.1.86
   H(+) + NADH(2-) + trans-Hex-2-enoyl-[acp] <-> Hexanoyl-[acp] + NAD(+)  (intracellular)
   Genes: fasn

34. Octanoyl-[acyl-carrier protein]:malonyl-CoA C-acyltransferase(decarboxylating, oxoacyl- and enoyl-reducing) (MNXR1847_i), EC 1.3.1.9, 2.3.1.86
   H(+) + NADH(2-) + trans-Oct-2-enoyl-[acp] <-> NAD(+) + octanoyl-[acyl-carrier protein]  (intracellular)
   Genes: fasn

35. Butyryl-[acyl-carrier protein]:malonyl-CoA C-acyltransferase(decarboxylating, oxoacyl- and enoyl-reducing) (MNXR1843_i), EC 1.3.1.9, 2.3.1.86
   H(+) + NADH(2-) + But-2-enoyl-[acyl-carrier protein] <-> Butyryl-[acp] + NAD(+)  (intracellular)
   Genes: fasn

36. butyryl-[acyl-carrier protein]:malonyl-[acyl-carrier-protein] C-acyltransferase (decarboxylating) (MNXR36125_i), EC 2.3.1.179, 2.3.1.180, 2.3.1.41, 2.3.1.85, 2.3.1.86
   CO(2) + 3-Oxohexanoyl-[acp] + holo-[acyl-carrier protein] <-> carboxyacetyl-[acyl-carrier protein] + Butyryl-[acp]  (intracellular)
   Genes: oxsm or fasn

37. Butyryl-[acyl-carrier protein]:malonyl-CoA C-acyltransferase(decarboxylating, oxoacyl- and enoyl-reducing and thioester-hydrolysing) (MNXR1844_i), EC 1.3.1.10
   H(+) + But-2-enoyl-[acyl-carrier protein] + NADPH <-> Butyryl-[acp] + NADP(+)  (intracellular)
   Genes: fasn

38. (3R)-3-Hydroxyhexanoyl-[acyl-carrier-protein]:NADP+ oxidoreductase (MNXR195_i), EC 1.1.1.100, 2.3.1.85, 2.3.1.86
   H(+) + 3-Oxohexanoyl-[acp] + NADPH <-> (R)-3-Hydroxyhexanoyl-[acp] + NADP(+)  (intracellular)
   Genes: fasn

39. (3R)-3-Hydroxybutanoyl-[acyl-carrier-protein] hydro-lyase (MNXR151_i), EC 2.3.1.85, 2.3.1.86, 4.2.1.58, 4.2.1.59
   H2O + trans-Hex-2-enoyl-[acp] <-> (R)-3-Hydroxyhexanoyl-[acp]  (intracellular)
   Genes: 100486173 or fasn

40. (3R)-3-Hydroxybutanoyl-[acyl-carrier protein]:NADP+ oxidoreductase (MNXR15709_i), EC 1.1.1.100, 2.3.1.85, 2.3.1.86
   H(+) + acetoacetyl-[acyl-carrier protein] + NADPH <-> NADP(+) + (3R)-3-Hydroxybutanoyl-[acyl-carrier protein]  (intracellular)
   Genes: fasn

41. (3R)-3-Hydroxybutanoyl-[acyl-carrier-protein] hydro-lyase (MNXR7646_i), EC 4.2.1.58, 4.2.1.59
   H2O + But-2-enoyl-[acyl-carrier protein] <-> (3R)-3-Hydroxybutanoyl-[acyl-carrier protein]  (intracellular)
   Genes: 100486173 or fasn

42. R07763 (MNXR192_i), EC 1.1.1.100
   H(+) + 3-Oxostearoyl-[acp] + NADPH <-> 3-Hydroxyoctadecanoyl-[acp] + NADP(+)  (intracellular)
   Genes: 100127828 or hsd17b12

43. R07764 (MNXR148_i), EC 4.2.1.134
   H2O + (2E)-Octadecenoyl-[acp] <-> 3-Hydroxyoctadecanoyl-[acp]  (intracellular)
   Genes: hacd1 or hacd2

44. Octanoyl-[acyl-carrier protein]:malonyl-[acyl-carrier-protein] C-acyltransferase (decarboxylating) (MNXR36127_i), EC 2.3.1.179, 2.3.1.180, 2.3.1.41, 2.3.1.85, 2.3.1.86
   CO(2) + 3-Oxodecanoyl-[acp] + holo-[acyl-carrier protein] <-> carboxyacetyl-[acyl-carrier protein] + octanoyl-[acyl-carrier protein]  (intracellular)
   Genes: oxsm or fasn

45. Acyl-[acyl-carrier-protein]:malonyl-[acyl-carrier-protein] C-acyltransferase (decarboxylating) (MNXR36022_i), EC 2.3.1.179, 2.3.1.180, 2.3.1.41, 2.3.1.85, 2.3.1.86
   acetyl-[acyl-carrier protein] + carboxyacetyl-[acyl-carrier protein] <-> acetoacetyl-[acyl-carrier protein] + CO(2) + holo-[acyl-carrier protein]  (intracellular)
   Genes: fasn or oxsm

46. Malonyl-CoA:[acyl-carrier-protein] S-malonyltransferase (MNXR35619_i), EC 2.3.1.0, 2.3.1.39, 2.3.1.85, 2.3.1.86
   CoA + carboxyacetyl-[acyl-carrier protein] <-> malonyl-CoA(5-) + holo-[acyl-carrier protein]  (intracellular)
   Genes: mcat or fasn

47. acetyl-CoA:[acyl-carrier-protein] S-acetyltransferase (MNXR35617_i), EC 2.3.1.179, 2.3.1.180, 2.3.1.38, 2.3.1.41, 2.3.1.85, 2.3.1.86
   CoA + acetyl-[acyl-carrier protein] <-> acetyl-CoA(4-) + holo-[acyl-carrier protein]  (intracellular)
   Genes: fasn

48. Acetyl-CoA:carbon-dioxide ligase (ADP-forming) (MNXR358_i), EC 6.4.1.2
   H(+) + malonyl-CoA(5-) + ADP + phosphate <-> acetyl-CoA(4-) + ATP + bicarbonate  (intracellular)
   Genes: acacb or acaca

49. Palmitate:CoA ligase (AMP-forming) (MNXR2003_i), EC 6.2.1.12, 6.2.1.3
   diphosphate(3-) + AMP + palmitoyl-CoA <-> palmitate + CoA + ATP  (intracellular)
   Genes: acsl3 or acsbg2 or acsl1 or acsl5 or acsl6 or ppt2 or ppt1

Genes: fasn, olah, oxsm, elovl6, 100486173, mcat, acsl3, acsbg2, acsl1, acsl5, acsl6, ppt2, ppt1, acacb, acaca, 100127828, hsd17b12, hacd1, hacd2, tecr, pecr, tecrl2, scd